Sulfur metabolism in Marinobacterium rhizophilum DSM 18822
Subsystem of EMBL GEMs Marinobacterium rhizophilum DSM 18822, a genome-scale metabolic model of Marinobacterium rhizophilum DSM 18822. It holds 3 reactions and 2 genes.
The model file names no subsystems; reactions are grouped by the subsystem or pathway that their identifiers have in BiGG, VMH, KEGG or MetaCyc, so a group may be only a fragment of its pathway.

- Adenosine 5'-phosphosulfate + Reduced thioredoxin => AMP + 2 H+ + Sulfite + Oxidized thioredoxin in the cytosol. Adenosine 5'-phosphosulfate reductase; (EC 1.8.4.10), encoded by WP_020682144.1.
- Reduced FMN + O2 + Taurine => Aminoacetaldehyde + FMN + H+ + H2O + Sulfite in the cytosol. FMNH2 dependent monooxygenase, no gene assigned.
- Aminoacetaldehyde + H2O + NAD+ => Glycine + 2 H+ + NADH in the cytosol. Aminoacetaldehyde oxidation, encoded by WP_020680506.1.